AGORA2 Bifidobacterium longum BXY01: Tyrosine metabolism
Organism: Bifidobacterium longum BXY01
3 reactions and 6 genes.

- L-Arogenate + Nicotinamide adenine dinucleotide <-> Carbon dioxide + Nicotinamide adenine dinucleotide - reduced + L-tyrosine in the cytosol. Arogenate dehydrogenase (NAD+) (EC 1.3.1.43), encoded by Bifidobacterium_longum_BXY01__.RAST.CDS.1283.
- L-Arogenate + Nicotinamide adenine dinucleotide phosphate <-> Carbon dioxide + Nicotinamide adenine dinucleotide phosphate - reduced + L-tyrosine in the cytosol. Arogenate dehydrogenase (NADP+) (EC 1.3.1.78), encoded by Bifidobacterium_longum_BXY01__.RAST.CDS.1283.
- 2-Oxoglutarate + L-tyrosine <-> 3-(4-hydroxyphenyl)pyruvate + L-glutamate in the cytosol. Tyrosine Transaminase (EC 2.6.1.1, 2.6.1.5, 2.6.1.57, 2.6.1.9), encoded by (Bifidobacterium_longum_BXY01__.RAST.CDS.1908 or Bifidobacterium_longum_BXY01__.RAST.CDS.586 or Bifidobacterium_longum_BXY01__.RAST.CDS.13 or Bifidobacterium_longum_BXY01__.RAST.CDS.1015) or Bifidobacterium_longum_BXY01__.RAST.CDS.1015 or (unknown gene and Bifidobacterium_longum_BXY01__.RAST.CDS.1405).

Genes: Bifidobacterium_longum_BXY01__.RAST.CDS.1283, Bifidobacterium_longum_BXY01__.RAST.CDS.1908, Bifidobacterium_longum_BXY01__.RAST.CDS.586, Bifidobacterium_longum_BXY01__.RAST.CDS.13, Bifidobacterium_longum_BXY01__.RAST.CDS.1015, Bifidobacterium_longum_BXY01__.RAST.CDS.1405